Glycine cleavage in Niveispirillum cyanobacteriorum TH16

Genome GCF_002868735.1 (Alphaproteobacteria); 5 of 5 orthologous groups present.

- GcvP1, Glycine cleavage system protein P (pyridoxal-binding), N-terminal domain (COG0403; EC 1.4.4.2): C0V82_RS09430 (WP_102112119.1, 448 aa)
- GcvP2, Glycine cleavage system protein P (pyridoxal-binding), C-terminal domain (COG1003; EC 1.4.4.2): C0V82_RS09435 (WP_245924219.1, 524 aa)
- GcvT, Glycine cleavage system protein T (aminomethyltransferase) (COG0404; EC 2.1.2.10): C0V82_RS09420 (WP_102112118.1, 372 aa)
- GcvH, Glycine cleavage system protein H (lipoate-binding) (COG0509): C0V82_RS09425 (WP_094454173.1, 123 aa)
- Lpd, Dihydrolipoyl dehydrogenase (COG1249; EC 1.8.1.4): C0V82_RS01825 (WP_102110874.1, 455 aa), C0V82_RS02665 (WP_102111014.1, 466 aa), C0V82_RS05020 (WP_102111380.1, 469 aa), C0V82_RS12775 (WP_245837827.1, 50 aa)
